Ribosome - Bacteroides caecimuris
KEGG pathway bcae03010
Organism: Bacteroides caecimuris (Prokaryotes > Bacteria > Bacteroidota > Bacteroides)
The steps and any description are KEGG's general ones. This genome's genes are matched to them by orthology.
Only part of this genome's gene assignments is listed here.
Class: Genetic Information Processing > Translation

[Genes]
* A4V03_02890: 50S ribosomal protein L21 [K02888]
* A4V03_16315: 50S ribosomal protein L22 [K02890]
* A4V03_04385: 50S ribosomal protein L25/general stress protein Ctc [K02897]
* A4V03_12450: 50S ribosomal protein L31 type B [K02909]
* A4V03_20720: 50S ribosomal protein L36 [K02919]
* A4V03_03070: 30S ribosomal protein S1 [K02945]
* A4V03_16450: 30S ribosomal protein S21 [K02970]
* A4V03_16355: 30S ribosomal protein S7 [K02992]
* A4V03_01385: 30S ribosomal protein S9 [K02996]
